Tetrahydrofolate biosynthesis in Shewanella oneidensis MR-1

Class: Cofactor biosynthesis. Proteins placed by automatic annotation (unreviewed entries).

Sub-pathway: 2-amino-4-hydroxy-6-hydroxymethyl-7,8-dihydropteridine diphosphate from 7,8-dihydroneopterin triphosphate
Step 3 of 4: dihydroneopterin aldolase (EC 4.1.2.25); 7,8-dihydroneopterin epimerase (EC 5.1.99.8). Genes: folB (SO_1291, Q8EHD5)
  7,8-dihydroneopterin = 6-hydroxymethyl-7,8-dihydropterin + glycolaldehyde [RHEA:10540]
  7,8-dihydroneopterin = 7,8-dihydromonapterin [RHEA:45328]

Sub-pathway: 7,8-dihydrofolate from 2-amino-4-hydroxy-6-hydroxymethyl-7,8-dihydropteridine diphosphate and 4-aminobenzoate
Step 1 of 2: dihydropteroate synthase (EC 2.5.1.15). Genes: folP (SO_1198, Q8EHM1)
  (7,8-dihydropterin-6-yl)methyl diphosphate + 4-aminobenzoate = 7,8-dihydropteroate + diphosphate [RHEA:19949]
Step 2 of 2: tetrahydrofolate synthase (EC 6.3.2.17); dihydrofolate synthase (EC 6.3.2.12). Genes: folC (SO_3067, Q8ECR5)
  (6S)-5,6,7,8-tetrahydrofolyl-(gamma-L-Glu)(n) + L-glutamate + ATP = (6S)-5,6,7,8-tetrahydrofolyl-(gamma-L-Glu)(n+1) + ADP + phosphate + H(+) [RHEA:10580]
  7,8-dihydropteroate + L-glutamate + ATP = 7,8-dihydrofolate + ADP + phosphate + H(+) [RHEA:23584]
  10-formyltetrahydrofolyl-(gamma-L-Glu)(n) + L-glutamate + ATP = 10-formyltetrahydrofolyl-(gamma-L-Glu)(n+1) + ADP + phosphate + H(+) [RHEA:51904]
  (6R)-5,10-methylenetetrahydrofolyl-(gamma-L-Glu)(n) + L-glutamate + ATP = (6R)-5,10-methylenetetrahydrofolyl-(gamma-L-Glu)(n+1) + ADP + phosphate + H(+) [RHEA:51912]

Sub-pathway: 5,6,7,8-tetrahydrofolate from 7,8-dihydrofolate
Step 1 of 1: dihydrofolate reductase (EC 1.5.1.3). Genes: folA (SO_3646, Q8EB86)
  (6S)-5,6,7,8-tetrahydrofolate + NADP(+) = 7,8-dihydrofolate + NADPH + H(+) [RHEA:15009]

Not placed at a step:
Other members. Genes: SO_1292 (Q8EHD4), folK (SO_0871, Q8EIG8)
